# Tryptophan metabolism - Cucurbita maxima (winter squash)
KEGG pathway cmax00380
Organism: Cucurbita maxima (winter squash) (Eukaryotes > Plants > Eudicots > Cucumber family)
Genes are placed on KEGG's reference pathway by orthology. The organism may not use every step.
Class: Metabolism > Amino acid metabolism

Melatonin biosynthesis, plants, tryptophan => serotonin => melatonin (module M00936, partly present)
Step 1: L-Tryptophan => Tryptamine. L-Tryptophan <=> Tryptamine + CO2 (R00685, EC 4.1.1.105, 4.1.1.28). Catalysed by aromatic-L-amino-acid/L-tryptophan decarboxylase: 111466833, 111490414, 111495556.
Step 2: Tryptamine => Serotonin. Reaction R12659. No gene is listed for this step.
Step 3: Serotonin => N-Acetylserotonin. Acetyl-CoA + Serotonin <=> CoA + N-Acetylserotonin (R02911, EC 2.3.1.87). Catalysed by aralkylamine N-acetyltransferase: 111478297, 111484466.
Step 4: N-Acetylserotonin => Melatonin. S-Adenosyl-L-methionine + N-Acetylserotonin <=> S-Adenosyl-L-homocysteine + Melatonin (R03130, EC 2.1.1.4). Catalysed by caffeic acid 3-O-methyltransferase / acetylserotonin O-methyltransferase / flavone 3'-O-methyltransferase: 111467633, 111498431; acetylserotonin O-methyltransferase, plant: 111468235, 111469616, 111486486.

Further reactions
  5-Hydroxy-L-tryptophan => Serotonin. 5-Hydroxy-L-tryptophan <=> Serotonin + CO2 (R02701, EC 4.1.1.28). Catalysed by aromatic-L-amino-acid/L-tryptophan decarboxylase: 111466833, 111490414, 111495556.
  3-Hydroxyanthranilate => Cinnavalininate. 2 3-Hydroxyanthranilate + 4 Oxygen <=> Cinnavalininate + 2 Superoxide + 2 Hydrogen peroxide + 2 H+ (R02670, EC 1.11.1.6). Catalysed by catalase: 111476689, 111480906, 111493962, 111496591.
  Indole-3-acetaldehyde => Indole-3-acetate. Indole-3-acetaldehyde + NAD+ + H2O <=> Indole-3-acetate + NADH + H+ (R02678, EC 1.2.1.3). Catalysed by aldehyde dehydrogenase (NAD+): 111477050, 111477051, 111480266, 111482755, 111490731, 111491755, 111496434, 111498024, 111499119; aldehyde dehydrogenase family 7 member A1: 111488616.
  Indolepyruvate => Indole-3-acetate. Indolepyruvate + NADPH + H+ + Oxygen <=> Indole-3-acetate + NADP+ + H2O + CO2 (R10181, EC 1.14.13.168). Catalysed by indole-3-pyruvate monooxygenase: 111466845, 111470307, 111472215, 111473159, 111475610, 111479822, 111480605, 111482394, 111485194, 111488259, 111488498, 111491238, 111491978, 111492341, 111496215, 111496231, 111498128.
  Indolepyruvate => L-Tryptophan. L-Methionine + Indolepyruvate <=> 4-Methylthio-2-oxobutanoic acid + L-Tryptophan (R12055, EC 2.6.1.-). Catalysed by aromatic aminotransferase: 111488646.
  (Indol-3-yl)acetamide => Indole-3-acetate. (Indol-3-yl)acetamide + H2O <=> Indole-3-acetate + Ammonia (R03096, EC 3.5.1.4). Catalysed by amidase: 111467873, 111468076, 111486234.
  L-Tryptophan => Indolepyruvate. L-Tryptophan + Pyruvate <=> Indolepyruvate + L-Alanine (R10180, EC 2.6.1.99). Catalysed by L-tryptophan---pyruvate aminotransferase: 111470731, 111485740, 111490275, 111495051, 111496597.
  2-Oxoadipate => Glutaryl-CoA. 2-Oxoadipate + CoA + NAD+ <=> Glutaryl-CoA + CO2 + NADH + H+ (R01933, EC 1.2.1.-). Catalysed by dihydrolipoyl dehydrogenase: 111470800, 111494297, 111499118; 2-oxoglutarate dehydrogenase E2 component (dihydrolipoamide succinyltransferase): 111476401, 111480576.
  Crotonoyl-CoA => (S)-3-Hydroxybutanoyl-CoA. (S)-3-Hydroxybutanoyl-CoA <=> Crotonoyl-CoA + H2O (R03026, EC 4.2.1.17). Catalysed by enoyl-CoA hydratase: 111499066.
  Acetoacetyl-CoA => Acetyl-CoA. 2 Acetyl-CoA <=> CoA + Acetoacetyl-CoA (R00238, EC 2.3.1.9). Catalysed by acetyl-CoA C-acetyltransferase: 111468204, 111471655, 111486473.
  5-Hydroxykynurenine => 5-Hydroxykynurenamine. 5-Hydroxykynurenamine + CO2 <=> 5-Hydroxykynurenine (R04909, EC 4.1.1.28). Catalysed by aromatic-L-amino-acid/L-tryptophan decarboxylase: 111466833, 111490414, 111495556.
  5-Hydroxyindoleacetaldehyde => 5-Hydroxyindoleacetate. 5-Hydroxyindoleacetaldehyde + NAD+ + H2O <=> 5-Hydroxyindoleacetate + H+ + NADH (R04903, EC 1.2.1.3). Catalysed by aldehyde dehydrogenase (NAD+): 111477050, 111477051, 111480266, 111482755, 111490731, 111491755, 111496434, 111498024, 111499119; aldehyde dehydrogenase family 7 member A1: 111488616.

Compounds on the reference map, across all species
Acetyl-CoA; L-Tryptophan; Anthranilate; 2-Oxoadipate; L-Kynurenine; Indolepyruvate; Acetoacetyl-CoA; Tryptamine; Indole; Glutaryl-CoA; 3-Hydroxyanthranilate; Indole-3-acetaldehyde; 5-Hydroxy-L-tryptophan; Serotonin; Crotonoyl-CoA; Indole-3-acetate; Indole-3-ethanol; N-Acetylserotonin; 7,8-Dihydroxykynurenate; (S)-3-Hydroxybutanoyl-CoA; 7,8-Dihydro-7,8-dihydroxykynurenate; 4-(2-Aminophenyl)-2,4-dioxobutanoate; Melatonin; 4-Hydroxy-2-quinolinecarboxylic acid; 2-Aminophenol; 2-Aminophenoxazin-3-one; N-Acetylisatin; 2-Aminomuconate; N-Acetylindoxyl; Xanthurenic acid; (Indol-3-yl)acetamide; L-Formylkynurenine; 2,3-Dihydroxyindole; Indole-3-acetaldehyde oxime; 3-Indoleacetonitrile; 3-Hydroxy-L-kynurenine; (Indol-3-yl)glycolaldehyde; gamma-Oxalocrotonate; 2-Formylaminobenzaldehyde; Quinolinate; 2-Aminomuconate semialdehyde; 2-Amino-3-carboxymuconate semialdehyde; 5-Hydroxyindoleacetaldehyde; 5-Hydroxyindoleacetate; 3-Hydroxykynurenamine; 4,8-Dihydroxyquinoline; 5-Hydroxykynurenamine; 4,6-Dihydroxyquinoline; Cinnavalininate; 5-(3'-Carboxy-3'-oxopropenyl)-4,6-dihydroxypicolinate; Formyl-N-acetyl-5-methoxykynurenamine; 6-Hydroxymelatonin; 3-Methylindolepyruvate; 4-(2-Amino-3-hydroxyphenyl)-2,4-dioxobutanoate; 5-Hydroxyindolepyruvate; Formyl-5-hydroxykynurenamine; 5-Hydroxy-N-formylkynurenine; 5-Hydroxykynurenine; 4-(2-Amino-5-hydroxyphenyl)-2,4-dioxobutanoate; Formylanthranilate; 5-(2'-Formylethyl)-4,6-dihydroxypicolinate; 5-(2'-Carboxyethyl)-4,6-dihydroxypicolinate; 5-(3'-Carboxy-3'-oxopropyl)-4,6-dihydroxypicolinate; Indoxyl; 5-Methoxytryptamine; 5-Methoxyindoleacetate; 6-Hydroxykynurenate; 8-Methoxykynurenate; 3-Methoxyanthranilate; 5-Hydroxyindoleacetylglycine; 3-Methyldioxyindole; 2-Formaminobenzoylacetate; Glucobrassicin; N-Methylserotonin; N-Methyltryptamine; Skatole; Picolinic acid; Indolylmethylthiohydroximate; Indolylmethyl-desulfoglucosinolate; S-(Indolylmethylthiohydroximoyl)-L-cysteine; N-Hydroxyl-tryptamine; (R)-(Indol-3-yl)lactate; 2-Oxoindole-3-acetate; Didemethylasterriquinone D

Related pathways
  Glycolysis / Gluconeogenesis; Phenylalanine, tyrosine and tryptophan biosynthesis; Nicotinate and nicotinamide metabolism
